Selenocompound metabolism - Micromonospora terminaliae
KEGG pathway mtem00450
Organism: Micromonospora terminaliae (Prokaryotes > Bacteria > Actinomycetota > Micromonospora)
Projected from a reference pathway through KEGG orthologs, so not all of it need apply to this organism.
Class: Metabolism > Metabolism of other amino acids

Reactions:
- L-Selenocysteine => L-Alanine + Hydrogen selenide. L-Selenocysteine + Reduced acceptor <=> Hydrogen selenide + L-Alanine + Acceptor (R03599, EC 4.4.1.16). Catalysed by cysteine desulfurase / selenocysteine lyase: sufS (GCE86_15905).
- Hydrogen selenide => Selenophosphoric acid. ATP + Hydrogen selenide + H2O <=> AMP + Selenophosphoric acid + Orthophosphate (R03595, EC 2.7.9.3). Catalysed by selenide, water dikinase: selD (GCE86_01905).
- L-Seryl-tRNA(Sec) + Selenophosphoric acid => L-Selenocysteinyl-tRNA(Sec). L-Seryl-tRNA(Sec) + Selenophosphoric acid <=> L-Selenocysteinyl-tRNA(Sec) + Orthophosphate (R08219, EC 2.9.1.1). Catalysed by L-seryl-tRNA(Ser) seleniumtransferase: GCE86_11460.
- Selenate => Adenylyl selenate. ATP + Selenate <=> Diphosphate + Adenylyl selenate (R04929, EC 2.7.7.4). Catalysed by sulfate adenylyltransferase subunit 1: cysN (GCE86_29260); sulfate adenylyltransferase subunit 2: cysD (GCE86_29255); sulfate adenylyltransferase: cysC (GCE86_21445).
- Se-Methyl-L-selenocysteine => Methaneselenol. Se-Methyl-L-selenocysteine + H2O <=> Pyruvate + Ammonia + Methaneselenol (R09366, EC 4.4.1.1). Catalysed by cystathionine gamma-lyase: GCE86_00815, GCE86_31415, GCE86_31450.
- L-Selenocysteine => L-Selenocystathionine. O-Phosphorylhomoserine + L-Selenocysteine <=> L-Selenocystathionine + Orthophosphate (R04944, EC 2.5.1.48). Catalysed by cystathionine gamma-synthase: GCE86_30135.
- L-Selenocystathionine => Selenohomocysteine. L-Selenocystathionine + H2O <=> Selenohomocysteine + Ammonia + Pyruvate (R04941, EC 4.4.1.13). Catalysed by cysteine-S-conjugate beta-lyase: GCE86_12330.
- Selenohomocysteine => L-Selenomethionine. Selenohomocysteine + 5-Methyltetrahydropteroyltri-L-glutamate <=> L-Selenomethionine + Tetrahydropteroyltri-L-glutamate (R09365, EC 2.1.1.13). Catalysed by 5-methyltetrahydrofolate--homocysteine methyltransferase: metH (GCE86_06880).
- L-Selenomethionine => Methaneselenol. L-Selenomethionine + H2O <=> Methaneselenol + Ammonia + 2-Oxobutanoate (R04770, EC 4.4.1.1, 4.4.1.11). Catalysed by cystathionine gamma-lyase: GCE86_00815, GCE86_31415, GCE86_31450; methionine-gamma-lyase: GCE86_16295.
- L-Selenomethionine => Selenomethionyl-tRNA(Met). ATP + L-Selenomethionine + tRNA(Met) <=> AMP + Diphosphate + Selenomethionyl-tRNA(Met) (R04773, EC 6.1.1.10). Catalysed by methionyl-tRNA synthetase: GCE86_29160.
- L-Selenocysteine => L-Selenocystathionine. O-Succinyl-L-homoserine + L-Selenocysteine <=> L-Selenocystathionine + Succinate (R04946, EC 2.5.1.48). Catalysed by cystathionine gamma-synthase: GCE86_30135.
- Selenite => Hydrogen selenide. Hydrogen selenide + 3 NADP+ + 3 H2O <=> Selenite + 3 NADPH + 5 H+ (R03596, EC 1.8.1.9). Catalysed by thioredoxin reductase (NADPH): GCE86_03585, trxB (GCE86_25515).
- Methylselenic acid => Methaneselenol. 2 NADPH + 2 H+ + Methylselenic acid <=> 2 NADP+ + 2 H2O + Methaneselenol (R09372, EC 1.8.1.9). Catalysed by thioredoxin reductase (NADPH): GCE86_03585, trxB.
